L-ornithine biosynthesis I

Organism: Prunus avium
Source: SweetcherryCyc enzyme list, placed on PMN pathways by enzyme name (computationally predicted pathway/genome database)

Reaction steps:
1. acetyl-CoA + L-glutamate => N-acetyl-L-glutamate + coenzyme A + H+ (EC 2.3.1.1; N-ACETYLTRANSFER-RXN)
   enzyme: N-acetylglutamate synthase, encoded by PAV_SC0006679.1_G010.1.MK, PAV_SC0000780.1_G160.1.MK, PAV_SC0009706.1_G010.1.MK, PAV_SC0000142.1_G090.1.MK, PAV_SC0001336.1_G010.1.MK, PAV_SC0000231.1_G320.1.MK, PAV_SC0001827.1_G230.1.MK
2. N-acetyl-L-glutamate + ATP => N-acetylglutamyl-phosphate + ADP (EC 2.7.2.8; ACETYLGLUTKIN-RXN)
   enzyme: acetylglutamate kinase, encoded by PAV_SC0001258.1_G720.1.MK
3. H+ + N-acetylglutamyl-phosphate + NADPH => N-acetyl-L-glutamate 5-semialdehyde + NADP+ + phosphate (EC 1.2.1.38; N-ACETYLGLUTPREDUCT-RXN)
   enzyme: N-acetylglutamylphosphate reductase, encoded by PAV_SC0000908.1_G160.1.MK
4. L-glutamate + N-acetyl-L-glutamate 5-semialdehyde <=> N-acetyl-L-ornithine + 2-oxoglutarate (EC 2.6.1.11; ACETYLORNTRANSAM-RXN)
   enzyme: N-acetylornithine aminotransferase, encoded by PAV_SC0000243.1_G170.1.MK, PAV_SC0001583.1_G360.1.MK, PAV_SC0000012.1_G100.1.BR
5. N-acetyl-L-ornithine + H2O => L-ornithine + acetate (EC 3.5.1.16; ACETYLORNDEACET-RXN)
   enzyme: acetylornithine deacetylase, encoded by PAV_SC0001428.1_G270.1.MK

Genes (13): PAV_SC0006679.1_G010.1.MK, PAV_SC0000780.1_G160.1.MK, PAV_SC0009706.1_G010.1.MK, PAV_SC0000142.1_G090.1.MK, PAV_SC0001336.1_G010.1.MK, PAV_SC0000231.1_G320.1.MK, PAV_SC0001827.1_G230.1.MK, NAGK, PAV_SC0000908.1_G160.1.MK, PAV_SC0000243.1_G170.1.MK, PAV_SC0001583.1_G360.1.MK, PAV_SC0000012.1_G100.1.BR, PAV_SC0001428.1_G270.1.MK

Identifier: GLUTORN-PWY
Pathway class: L-Ornithine Biosynthesis
Part of: L-arginine biosynthesis I (via L-ornithine)
Evidence in the reference record: experimental

Summary (from the reference record of this pathway):
The non-protein amino acid ornithine is an important precursor involved in the biosynthesis of several compounds including arginine and proline, and polyamines. In plants ornithine is believed to be synthesized from glutamate via acetylated intermediates [PMID 16122935]. Two alternative routes have been proposed, the liner pathway (depicted here), and the cyclic pathway (arginine biosynthesis II (acetyl cycle)). In the linear pathway, acetylornithine deacetylase (NAOD) is required for releasing ornithine from acetylornithine in the last step. NAOD activity has not been reported in plants however putative acetylornithine deacetlyase coding genes exist in plants [PMID 16122935].
